Pyruvate metabolism - Staphylococcus condimenti
KEGG pathway scv00620
Organism: Staphylococcus condimenti (Prokaryotes > Bacteria > Bacilli > Staphylococcus)
Genes are placed on KEGG's reference pathway by orthology. The organism may not use every step.
Class: Metabolism > Carbohydrate metabolism

## Pyruvate oxidation, pyruvate => acetyl-CoA (module M00307, complete in this genome)
1. Pyruvate + Thiamin diphosphate => 2-(alpha-Hydroxyethyl)thiamine diphosphate. Pyruvate + Thiamin diphosphate <=> 2-(alpha-Hydroxyethyl)thiamine diphosphate + CO2 (R00014, EC 1.2.4.1). Catalysed by pyruvate dehydrogenase E1 component subunit alpha: A4G25_04120; pyruvate dehydrogenase E1 component subunit beta: A4G25_04115.
2. 2-(alpha-Hydroxyethyl)thiamine diphosphate + Enzyme N6-(lipoyl)lysine <=> [Dihydrolipoyllysine-residue acetyltransferase] S-acetyldihydrolipoyllysine + Thiamin diphosphate (R03270, EC 1.2.4.1). Catalysed by pyruvate dehydrogenase E1 component subunit alpha: A4G25_04120; pyruvate dehydrogenase E1 component subunit beta: A4G25_04115.
3. [Dihydrolipoyllysine-residue acetyltransferase] S-acetyldihydrolipoyllysine <=> Acetyl-CoA + Enzyme N6-(dihydrolipoyl)lysine. Acetyl-CoA + Enzyme N6-(dihydrolipoyl)lysine <=> CoA + [Dihydrolipoyllysine-residue acetyltransferase] S-acetyldihydrolipoyllysine (R02569, EC 2.3.1.12). Catalysed by pyruvate dehydrogenase E2 component (dihydrolipoyllysine-residue acetyltransferase): A4G25_04110.
- Alternative to steps 1-3: Pyruvate => Acetyl-CoA. Pyruvate + CoA + NAD+ <=> Acetyl-CoA + CO2 + NADH + H+ (R00209, EC 1.2.1.104). Catalysed by pyruvate dehydrogenase E1 component subunit alpha: A4G25_04120; pyruvate dehydrogenase E1 component subunit beta: A4G25_04115; dihydrolipoyl dehydrogenase: A4G25_04105, A4G25_01770; pyruvate dehydrogenase E2 component (dihydrolipoyllysine-residue acetyltransferase): A4G25_04110. Alternatively: 2 Reduced ferredoxin + Acetyl-CoA + CO2 + 2 H+ <=> 2 Oxidized ferredoxin + Pyruvate + CoA (R01196, EC 1.2.7.11). Catalysed by 2-oxoglutarate/2-oxoacid ferredoxin oxidoreductase subunit alpha: A4G25_02780; 2-oxoglutarate/2-oxoacid ferredoxin oxidoreductase subunit beta: A4G25_02775.
4. Enzyme N6-(dihydrolipoyl)lysine <=> Enzyme N6-(lipoyl)lysine. Enzyme N6-(dihydrolipoyl)lysine + NAD+ <=> Enzyme N6-(lipoyl)lysine + NADH + H+ (R07618, EC 1.8.1.4). Catalysed by dihydrolipoyl dehydrogenase: A4G25_04105, A4G25_01770.

## Phosphate acetyltransferase-acetate kinase pathway, acetyl-CoA => acetate (module M00579, complete in this genome)
1. Acetyl-CoA <=> Acetyl phosphate. Acetyl-CoA + Orthophosphate <=> CoA + Acetyl phosphate (R00230, EC 2.3.1.8). Catalysed by phosphate acetyltransferase: eutD (A4G25_06470).
2. Acetyl phosphate <=> Acetate. ATP + Acetate <=> ADP + Acetyl phosphate (R00315, EC 2.7.2.1). Catalysed by acetate kinase: A4G25_00925.

## Further reactions
- Pyruvate <=> Phosphoenolpyruvate. ATP + Pyruvate + Orthophosphate <=> AMP + Phosphoenolpyruvate + Diphosphate (R00206, EC 2.7.9.1). Catalysed by pyruvate, orthophosphate dikinase: A4G25_11655.
- Oxaloacetate <=> (S)-Malate. (S)-Malate + NAD+ <=> Oxaloacetate + NADH + H+ (R00342, EC 1.1.1.37). Catalysed by malate dehydrogenase: A4G25_05995.
- Phosphoenolpyruvate => Pyruvate. ATP + Pyruvate <=> ADP + Phosphoenolpyruvate (R00200, EC 2.7.1.40). Catalysed by pyruvate kinase: A4G25_00990.
- Pyruvate => Acetyl phosphate. Pyruvate + Orthophosphate + Oxygen <=> Acetyl phosphate + Hydrogen peroxide + CO2 (R00207, EC 1.2.3.3). Catalysed by pyruvate oxidase: A4G25_10195.
- Acetyl phosphate => Acetate. Acetyl phosphate + H2O <=> Acetate + Orthophosphate (R00317, EC 3.6.1.7). Catalysed by acylphosphatase: A4G25_02245.
- Acetyl-CoA + Formate <=> Pyruvate. Acetyl-CoA + Formate <=> CoA + Pyruvate (R00212, EC 2.3.1.54). Catalysed by formate C-acetyltransferase: A4G25_10040.
- Acetate <=> Acetyl adenylate. ATP + Acetate <=> Diphosphate + Acetyl adenylate (R00316, EC 6.2.1.1). Catalysed by acetyl-CoA synthetase: A4G25_00825, A4G25_08865.
- Acetyl adenylate <=> Acetyl-CoA. Acetyl adenylate + CoA <=> AMP + Acetyl-CoA (R00236, EC 6.2.1.1). Catalysed by acetyl-CoA synthetase: A4G25_00825, A4G25_08865.
- Acetyl-CoA => Acetoacetyl-CoA. 2 Acetyl-CoA <=> CoA + Acetoacetyl-CoA (R00238, EC 2.3.1.9). Catalysed by acetyl-CoA C-acetyltransferase: A4G25_10715.
- (S)-Malate <=> Pyruvate. (S)-Malate + NAD+ <=> Pyruvate + CO2 + NADH + H+ (R00214, EC 1.1.1.38). Catalysed by malate dehydrogenase (oxaloacetate-decarboxylating): A4G25_00970.
- Pyruvate => Oxaloacetate. ATP + Pyruvate + HCO3- <=> ADP + Orthophosphate + Oxaloacetate (R00344, EC 6.4.1.1). Catalysed by pyruvate carboxylase: A4G25_04015.
- Acetyl-CoA => Malonyl-CoA. ATP + Acetyl-CoA + HCO3- <=> ADP + Orthophosphate + Malonyl-CoA (R00742, EC 6.4.1.2). Catalysed by acetyl-CoA carboxylase, biotin carboxylase subunit: A4G25_01720, A4G25_09940; acetyl-CoA carboxylase carboxyl transferase subunit alpha: A4G25_00980; acetyl-CoA carboxylase carboxyl transferase subunit beta: A4G25_00975; acetyl-CoA carboxylase biotin carboxyl carrier protein: A4G25_01715, A4G25_09935.
- Acetyl-CoA <=> Acetate. Acetyl-CoA + Propanoate <=> Acetate + Propanoyl-CoA (R00928, EC 2.8.3.1). Catalysed by propionate CoA-transferase: A4G25_08195.
- Acetyl-CoA => alpha-Isopropylmalate. alpha-Isopropylmalate + CoA <=> Acetyl-CoA + 3-Methyl-2-oxobutanoic acid + H2O (R01213, EC 2.3.3.13). Catalysed by 2-isopropylmalate synthase: A4G25_12380.
- (R)-Lactate <=> Pyruvate. (R)-Lactate + NAD+ <=> Pyruvate + NADH + H+ (R00704, EC 1.1.1.28). Catalysed by D-lactate dehydrogenase: A4G25_10275, A4G25_09605.
- Oxaloacetate <=> Phosphoenolpyruvate. ATP + Oxaloacetate <=> ADP + Phosphoenolpyruvate + CO2 (R00341, EC 4.1.1.49). Catalysed by phosphoenolpyruvate carboxykinase (ATP): A4G25_00580.
- Phosphoenolpyruvate => Pyruvate. Nucleoside triphosphate + Pyruvate <=> NDP + Phosphoenolpyruvate (R02320, EC 2.7.1.40). Catalysed by pyruvate kinase: A4G25_00990.
- (S)-Malate <=> Fumarate. (S)-Malate <=> Fumarate + H2O (R01082, EC 4.2.1.2). Catalysed by fumarate hydratase, class II: A4G25_00355.
- (S)-Malate <=> Oxaloacetate. (S)-Malate + FAD <=> Oxaloacetate + FADH2 (R01257, EC 1.1.5.4). Catalysed by malate dehydrogenase (quinone): A4G25_08835, A4G25_10810.
- (S)-Lactate <=> Pyruvate. (S)-Lactate + NAD+ <=> Pyruvate + NADH + H+ (R00703, EC 1.1.1.27). Catalysed by L-lactate dehydrogenase: A4G25_00685, A4G25_05965.
- Acetaldehyde <=> Acetate. Acetaldehyde + NAD+ + H2O <=> Acetate + NADH + H+ (R00710, EC 1.2.1.3). Catalysed by aldehyde dehydrogenase (NAD+): A4G25_12040, A4G25_09700, A4G25_09705.
- Ethanol <=> Acetaldehyde. Ethanol + NAD+ <=> Acetaldehyde + NADH + H+ (R00754, EC 1.1.1.1). Catalysed by alcohol dehydrogenase, propanol-preferring: adhP (A4G25_08465).
- (R)-S-Lactoylglutathione => (R)-Lactate. (R)-S-Lactoylglutathione + H2O <=> Glutathione + (R)-Lactate (R01736, EC 3.1.2.6). Catalysed by hydroxyacylglutathione hydrolase: A4G25_01630.
- (R)-S-Lactoylglutathione <=> Methylglyoxal. (R)-S-Lactoylglutathione <=> Glutathione + Methylglyoxal (R02530, EC 4.4.1.5). Catalysed by lactoylglutathione lyase: A4G25_03845.

## Compounds on the reference map, across all species
Pyruvate; Acetyl-CoA; Acetate; Oxaloacetate; Succinate; Formate; Thiamin diphosphate; Phosphoenolpyruvate; Malonyl-CoA; Acetaldehyde; Fumarate; (S)-Malate; (S)-Lactate; Acetyl phosphate; (R)-Lactate; Acetoacetyl-CoA; (S)-Lactaldehyde; Ethanol; Methylglyoxal; (R)-Lactaldehyde; (R)-2-Hydroxybutane-1,2,4-tricarboxylate; (R)-2-Ethylmalate; alpha-Isopropylmalate; Acetylenedicarboxylate; (R)-S-Lactoylglutathione; 2-Hydroxyethylenedicarboxylate; 2-(alpha-Hydroxyethyl)thiamine diphosphate; Acetyl adenylate; 2-Propylmalate; Enzyme N6-(lipoyl)lysine; Enzyme N6-(dihydrolipoyl)lysine; [Dihydrolipoyllysine-residue acetyltransferase] S-acetyldihydrolipoyllysine

## Modules complete in this genome
- Phosphate acetyltransferase-acetate kinase pathway, acetyl-CoA => acetate (M00579)
- Pyruvate oxidation, pyruvate => acetyl-CoA (M00307)

## Related pathways
- Glycolysis / Gluconeogenesis; Citrate cycle (TCA cycle); Fatty acid biosynthesis; Alanine, aspartate and glutamate metabolism; Glycine, serine and threonine metabolism; Valine, leucine and isoleucine biosynthesis; Lysine biosynthesis; Glyoxylate and dicarboxylate metabolism; Propanoate metabolism; Butanoate metabolism; Nicotinate and nicotinamide metabolism
